Nucleotides in Vibrio natriegens NBRC 15636 = ATCC 14048 = DSM 759
Subsystem of model_violacein_o2 (27410/group-assignment-2021-group_1_vibrio_natriegens_2021), a genome-scale metabolic model of Vibrio natriegens NBRC 15636 = ATCC 14048 = DSM 759. It holds 3 reactions and 3 genes.
The model file names no subsystems; reactions are grouped by the subsystem or pathway that their identifiers have in BiGG, VMH, KEGG or MetaCyc, so a group may be only a fragment of its pathway.

- CMP + CTP <-> 2 CDP in the cytosol. Adenylate kinase, encoded by WP_014231127.1.
- CTP + DCMP <-> CDP + DCDP in the cytosol. Adenylate kinase, encoded by WP_014231127.1.
- ATP + H+ + Sulfate -> Adenosine 5'-phosphosulfate + Diphosphate in the cytosol. Sulfate adenylyltransferase (EC 2.7.7.4), encoded by WP_020335738.1 and WP_020335742.1.

Genes: WP_014231127.1, WP_020335738.1, WP_020335742.1